Organism: Mus musculus (translated from human by orthology)
Evidence: text mining, prediction, high-throughput screens or automatic expansion of pathway diagrams; not curated as such by hand

Text-mined or predicted regulation:
1. Transcription factors without a cited paper, each regulates transcription of [this gene product]: Ahr, Arnt, Ascl1, Bmal1, Eomes, Lef1, Mafg, Nanog, Ncoa3, Nme2, Pax8, Pou5f1, Six2, Smad4, Sox11, Znf143 [ReMap, DoRothEA confidence D]; Cebpa, Ctcf, Egr1, Esr1, Fos, Foxa1, Gata3, Prdm14, Runx1, Sox2, Stat1, Tfap2c [PAZAR, DoRothEA confidence D]; Clock [JASPAR, ReMap, DoRothEA confidence C]; Maff, Mafk [ENCODE-proximal, ReMap, DoRothEA confidence D]; Mitf [PAZAR, ReMap, DoRothEA confidence B]; Myod1 [ARACNe-GTEx, ReMap, DoRothEA confidence C]

Target: Rbfox1
Identifier: Q9JJ43
Protein name: RNA binding protein fox-1 homolog 1